NAD biosynthesis in Salinimicrobium tongyeongense HN-2-9-2

Genome GCF_026109735.1 (Bacteroidota); 8 of 9 orthologous groups present.

- NadB, Aspartate oxidase (COG0029; EC 1.4.3.16): JRG66_RS00260 (WP_265163732.1, 509 aa)
  L-aspartate + O2 = iminosuccinate + H2O2
- NadA, Quinolinate synthase (COG0379; EC 2.5.1.72): JRG66_RS00255 (WP_265163731.1, 315 aa)
  iminosuccinate + dihydroxyacetone phosphate = quinolinate + phosphate + 2 H2O + H(+)
- NadC, Nicotinate-nucleotide pyrophosphorylase (COG0157; EC 2.4.2.19): JRG66_RS11395 (WP_265162888.1, 285 aa)
  nicotinate beta-D-ribonucleotide + CO2 + diphosphate = quinolinate + 5-phospho-alpha-D-ribose 1-diphosphate + 2 H(+)
- PncB, Nicotinate phosphoribosyltransferase (COG1488; EC 6.3.4.21): JRG66_RS13760 (WP_265163336.1, 470 aa)
  5-phospho-alpha-D-ribose 1-diphosphate + nicotinate + ATP + H2O = nicotinate beta-D-ribonucleotide + ADP + phosphate + diphosphate
- NadD, Nicotinate mononucleotide adenylyltransferase (COG1057; EC 2.7.7.18): JRG66_RS08260 (WP_265162293.1, 194 aa)
  nicotinate beta-D-ribonucleotide + ATP + H(+) = deamido-NAD(+) + diphosphate
- NadE, NAD+ synthase (COG0171; EC 6.3.1.5): JRG66_RS04415 (WP_265164543.1, 262 aa)
  deamido-NAD(+) + NH4(+) + ATP = AMP + diphosphate + NAD(+) + H(+)
- PncC, Nicotinamide mononucleotide deamidase (COG1546; EC 3.5.1.42): JRG66_RS12585 (WP_265163120.1, 419 aa)
  beta-nicotinamide D-ribonucleotide + H2O = nicotinate beta-D-ribonucleotide + NH4(+)
- NadR3, Ribosylnicotinamide kinase (COG3172; EC 2.7.1.22): JRG66_RS05945 (WP_265164910.1, 187 aa)
  beta-nicotinamide D-riboside + ATP = beta-nicotinamide D-ribonucleotide + ADP + H(+)
Not found in this genome: NadR (COG1056)
